Pathway: Histidine metabolism - Mycolicibacterium anyangense
KEGG pathway many00340
Organism: Mycolicibacterium anyangense (Prokaryotes > Bacteria > Actinomycetota > Mycolicibacterium)
Projected from a reference pathway through KEGG orthologs, so not all of it need apply to this organism.
Class: Metabolism > Amino acid metabolism

Histidine biosynthesis, PRPP => histidine (module M00026, complete in this genome):
Step 1: 5-Phospho-alpha-D-ribose 1-diphosphate <=> 1-(5-Phospho-D-ribosyl)-ATP. 1-(5-Phospho-D-ribosyl)-ATP + Diphosphate <=> ATP + 5-Phospho-alpha-D-ribose 1-diphosphate (R01071, EC 2.4.2.17). Catalysed by ATP phosphoribosyltransferase: hisG (MANY_17370).
Step 2: 1-(5-Phospho-D-ribosyl)-ATP => Phosphoribosyl-AMP. 1-(5-Phospho-D-ribosyl)-ATP + H2O <=> Phosphoribosyl-AMP + Diphosphate (R04035, EC 3.6.1.31). Catalysed by phosphoribosyl-ATP pyrophosphohydrolase: hisE (MANY_17380).
Step 3: Phosphoribosyl-AMP => 5-(5-Phospho-D-ribosylaminoformimino)-1-(5-phosphoribosyl)-imidazole-4-carboxamide. Phosphoribosyl-AMP + H2O <=> 5-(5-Phospho-D-ribosylaminoformimino)-1-(5-phosphoribosyl)-imidazole-4-carboxamide (R04037, EC 3.5.4.19). Catalysed by phosphoribosyl-AMP cyclohydrolase: hisI (MANY_11690).
Step 4: 5-(5-Phospho-D-ribosylaminoformimino)-1-(5-phosphoribosyl)-imidazole-4-carboxamide <=> N-(5'-Phospho-D-1'-ribulosylformimino)-5-amino-1-(5''-phospho-D-ribosyl)-4-imidazolecarboxamide (R04640, EC 5.3.1.16). Catalysed by phosphoribosyl isomerase A: priA_2 (MANY_11660).
Step 5: N-(5'-Phospho-D-1'-ribulosylformimino)-5-amino-1-(5''-phospho-D-ribosyl)-4-imidazolecarboxamide => D-erythro-1-(Imidazol-4-yl)glycerol 3-phosphate. N-(5'-Phospho-D-1'-ribulosylformimino)-5-amino-1-(5''-phospho-D-ribosyl)-4-imidazolecarboxamide + L-Glutamine <=> D-erythro-1-(Imidazol-4-yl)glycerol 3-phosphate + 1-(5'-Phosphoribosyl)-5-amino-4-imidazolecarboxamide + L-Glutamate (R04558, EC 4.3.2.10). Catalysed by imidazole glycerol-phosphate synthase subunit HisF: hisF (MANY_11680); imidazole glycerol-phosphate synthase subunit HisH: hisH (MANY_11650).
Step 6: D-erythro-1-(Imidazol-4-yl)glycerol 3-phosphate => 3-(Imidazol-4-yl)-2-oxopropyl phosphate. D-erythro-1-(Imidazol-4-yl)glycerol 3-phosphate <=> 3-(Imidazol-4-yl)-2-oxopropyl phosphate + H2O (R03457, EC 4.2.1.19). Catalysed by imidazoleglycerol-phosphate dehydratase: hisB (MANY_11640).
Step 7: 3-(Imidazol-4-yl)-2-oxopropyl phosphate <=> L-Histidinol phosphate. L-Histidinol phosphate + 2-Oxoglutarate <=> 3-(Imidazol-4-yl)-2-oxopropyl phosphate + L-Glutamate (R03243, EC 2.6.1.9). Catalysed by histidinol-phosphate aminotransferase: hisC (MANY_11630), pat (MANY_35870).
Step 8: L-Histidinol phosphate => L-Histidinol. L-Histidinol phosphate + H2O <=> L-Histidinol + Orthophosphate (R03013, EC 3.1.3.15). Catalysed by histidinol-phosphatase: MANY_00700.
Step 9: L-Histidinol => L-Histidinal. L-Histidinol + NAD+ <=> L-Histidinal + NADH + H+ (R03012, EC 1.1.1.23). Catalysed by histidinol dehydrogenase: hisD (MANY_11620).
Step 10: L-Histidinal => L-Histidine. L-Histidinal + H2O + NAD+ <=> L-Histidine + NADH + H+ (R01163, EC 1.1.1.23). Catalysed by histidinol dehydrogenase: hisD.

Ergothioneine biosynthesis, bacteria, histidine => ergothioneine (module M01062, complete in this genome):
Step 1: L-Glutamate + L-Cysteine => gamma-L-Glutamyl-L-cysteine. ATP + L-Glutamate + L-Cysteine <=> ADP + Orthophosphate + gamma-L-Glutamyl-L-cysteine (R00894, EC 6.3.2.2). Catalysed by glutamate---cysteine ligase: egtA (MANY_34920).
Step 2: New starting compound: L-Histidine => Hercynine. L-Histidine + 3 S-Adenosyl-L-methionine + H+ <=> Hercynine + 3 S-Adenosyl-L-homocysteine (R01169, EC 2.1.1.44). Catalysed by L-histidine Nalpha-methyltransferase: egtD (MANY_34890).
Step 3: gamma-L-Glutamyl-L-cysteine + Hercynine => gamma-L-Glutamyl-S-(hercyn-2-yl)-L-cysteine S-oxide. Hercynine + gamma-L-Glutamyl-L-cysteine + Oxygen <=> gamma-L-Glutamyl-S-(hercyn-2-yl)-L-cysteine S-oxide + H2O (R11013, EC 1.14.99.50). Catalysed by gamma-glutamyl hercynylcysteine S-oxide synthase: egtB (MANY_34910).
Step 4: gamma-L-Glutamyl-S-(hercyn-2-yl)-L-cysteine S-oxide => S-(Hercyn-2-yl)-L-cysteine S-oxide. gamma-L-Glutamyl-S-(hercyn-2-yl)-L-cysteine S-oxide + H2O <=> S-(Hercyn-2-yl)-L-cysteine S-oxide + L-Glutamate (R11021, EC 3.5.1.118). Catalysed by gamma-glutamyl hercynylcysteine S-oxide hydrolase: egtC (MANY_34900).
Step 5: S-(Hercyn-2-yl)-L-cysteine S-oxide => Ergothioneine. S-(Hercyn-2-yl)-L-cysteine S-oxide + Reduced acceptor <=> Ergothioneine + Pyruvate + Ammonia + Acceptor (R11023, EC 4.4.1.36). Catalysed by hercynylcysteine S-oxide lyase: egtE (MANY_34880).

Further reactions:
- Imidazole-4-acetaldehyde => Imidazole-4-acetate. Imidazole-4-acetaldehyde + NAD+ + H2O <=> Imidazole-4-acetate + NADH + H+ (R04065, EC 1.2.1.3). Catalysed by aldehyde dehydrogenase (NAD+): MANY_01660, MANY_02130, MANY_04840, MANY_08400, MANY_14940, MANY_15860, MANY_24610, MANY_24850, MANY_32000, MANY_41320, MANY_42480, MANY_43730.
- N-Methylhistamine => Methylimidazole acetaldehyde. N-Methylhistamine + H2O + Oxygen <=> Methylimidazole acetaldehyde + Ammonia + Hydrogen peroxide (R04674, EC 1.4.3.4). Catalysed by monoamine oxidase: MANY_00310, aofH (MANY_35430).

Modules complete in this genome:
- Histidine biosynthesis, PRPP => histidine (M00026)
- Ergothioneine biosynthesis, bacteria, histidine => ergothioneine (M01062)
